1870995.7 (emmamglass/ProbioticsAndWomensHealth): Glycolysis / Gluconeogenesis
Organism: Actinotignum timonense
20 reactions and 33 genes.
The model file names no subsystems; reactions are grouped by the subsystem or pathway that their identifiers have in BiGG, VMH, KEGG or MetaCyc, so a group may be only a fragment of its pathway.
Gene identifiers with a prefix, such as asg:FB03_07380, appear to be sequence matches in KEGG and can belong to other species.

reaction | equation | compartment | EC | gene rule | PMID
rxn34240_c: (S)-Lactate:NAD+ oxidoreductase | L-Lactate + NAD <=> NADH + Pyruvate + H+ | cytosol | 1.1.1.27 | asg:FB03_07380 | -
rxn31361_c: pyruvate dehydrogenase E1 component alpha subunit | Pyruvate + TPP + H+ => CO2 + 2-Hydroxyethyl-ThPP | cytosol | 1.2.4.1, 2.2.1.6, 4.1.1.1 | asg:FB03_08990 or asg:FB03_08995 or asg:FB03_01215 | -
rxn34254_c: 2-(alpha-Hydroxyethyl)thiamine diphosphate:lipoamide | Lipoamide + 2-Hydroxyethyl-ThPP <=> TPP + S-Acetyldihydrolipoamide | cytosol | 1.2.4.1 | asg:FB03_01215 | -
rxn35242_c: ATP:pyruvate 2-O-phosphotransferase | ADP + Phosphoenolpyruvate + H+ <=> ATP + Pyruvate | cytosol | 2.7.1.40 | asg:FB03_01950 | -
rxn38359_c: ATP:alpha-D-glucose 6-phosphotransferase | ATP + ALPHA-D-GLUCOSE <=> ADP + H+ + 6-O-phosphonato-alpha-D-glucopyranose | cytosol | 2.7.1.1, 2.7.1.2 | mau:Micau_2677 or asg:FB03_07710 or pmo:Pmob_0855 or asg:FB03_06085 or cazo:G3A45_06055 | -
rxn38399_c: RXN-6182 | 6-O-phosphonato-alpha-D-glucopyranose <=> 6-O-phosphonato-beta-D-fructofuranose | cytosol | 5.3.1.9 | asg:FB03_03415 or vei:Veis_4222 | -
rxn38004_c: 6-phosphofructokinase | ATP + 6-O-phosphonato-beta-D-fructofuranose <=> 1,6-di-O-phosphonato-beta-D-fructofuranose + ADP + H+ | cytosol | 2.7.1.11 | actt:DDD63_04410 or asg:FB03_06760 | -
rxn38097_c: 1,6-Diphosphofructose aldolase | 1,6-di-O-phosphonato-beta-D-fructofuranose <=> Glycerone-phosphate + Glyceraldehyde3-phosphate | cytosol | 4.1.2.13 | asg:FB03_05900 | -
rxn33035_c: Triosephosphate Isomerase | Glyceraldehyde3-phosphate <=> Glycerone-phosphate | cytosol | 5.3.1.1 | rru:Rru_A1358 or asg:FB03_02045 | -
rxn38113_c: 3-phosphoglyceraldehyde dehydrogenase | NAD + Phosphate + Glyceraldehyde3-phosphate <=> NADH + H+ + 1,3-Bisphospho-D-glycerate | cytosol | 1.2.1.12, 1.2.1.59 | asg:FB03_02035 | -
rxn38257_c: 3-PGK | 3-Phosphoglycerate + ATP <=> 1,3-Bisphospho-D-glycerate + ADP | cytosol | 2.7.2.3 | asg:FB03_02040 | -
rxn38034_c: ALCOHOL-DEHYDROG-RXN | Ethanol + NAD <=> Acetaldehyde + NADH + H+ | cytosol | 1.1.1.1, 1.1.1.71 | std:SPPN_10495 or asg:FB03_08365 or asg:FB03_02890 or asg:FB03_03950 or asg:FB03_05125 | -
rxn34185_c: Aldose 1-epimerase | D-Glucose <=> beta-D-Glucose | cytosol | 5.1.3.3 | tbw:NCTC13354_01820 or asg:FB03_05630 | -
rxn33404_c: Glucokinase | ATP + beta-D-Glucose <=> ADP + H+ + beta-D-Glucose 6-phosphate | cytosol | 2.7.1.1, 2.7.1.2 | mau:Micau_2677 or asg:FB03_07710 or pmo:Pmob_0855 or asg:FB03_06085 or cazo:G3A45_06055 | -
rxn34220_c: Glucose-6-Phosphate Isomerase | D-glucose-6-phosphate <=> beta-D-Glucose 6-phosphate | cytosol | 5.1.3.15, 5.3.1.9 | asg:FB03_03415 or asg:FB03_01990 or vei:Veis_4222 | -
rxn33486_c: Glucose-6-Phosphate Isomerase | beta-D-Glucose 6-phosphate <=> D-fructose-6-phosphate | cytosol | 5.3.1.9 | asg:FB03_03415 or vei:Veis_4222 | -
rxn33867_c: Phosphoglucomutase | Glucose-1-phosphate <=> D-glucose-6-phosphate | cytosol | 5.4.2.2, 5.4.2.5 | stur:STURON_00823 or asg:FB03_07265 | -
rxn35234_c: 2-Phospho-D-glycerate 2,3-phosphomutase | 3-Phosphoglycerate <=> 2-Phospho-D-glycerate | cytosol | 5.4.2.1, 5.4.2.11, 5.4.2.12 | asg:FB03_05120 or jal:BZG29_04975 | -
rxn37953_c: 14-3-2-protein | 2-Phospho-D-glycerate <=> H2O + Phosphoenolpyruvate | cytosol | 4.2.1.11 | asg:FB03_04550 | -
rxn31329_c: Enzyme N6-(Dihydrolipoyl)Lysine:Nad+ Oxidoreductase; Dihydrolipoyl Dehydrogenase | NAD + Dihydrolipoamide-E <=> Enzyme N6-(lipoyl)lysine + NADH + H+ | cytosol | 1.8.1.4 | asg:FB03_01315 | -